Purine nucleoside salvage in Paenibacillus oryzae

Class: Purine metabolism. Proteins placed by automatic annotation (unreviewed entries).

Member: purine-nucleoside phosphorylase (EC 2.4.2.1). Genes: A7K91_01535 (A0A1A5Y9S4), A7K91_23075 (A0A1A5YBN1)
  a purine 2'-deoxy-D-ribonucleoside + phosphate = a purine nucleobase + 2-deoxy-alpha-D-ribose 1-phosphate [RHEA:36431]
